A KEGG organism pathway
Organism: Selenomonas dianae (Prokaryotes > Bacteria > other Bacillota > Selenomonas)
The steps and any description are KEGG's general ones. This genome's genes are matched to them by orthology.

## Reaction sequence 1
1) D-Fructose 6-phosphate => D-Glucosamine 6-phosphate. L-Glutamine + D-Fructose 6-phosphate <=> L-Glutamate + D-Glucosamine 6-phosphate (R00768, EC 2.6.1.16). Catalysed by glutamine---fructose-6-phosphate transaminase (isomerizing): glmS (QU667_05670).
2) D-Glucosamine 6-phosphate <=> alpha-D-Glucosamine 1-phosphate. alpha-D-Glucosamine 1-phosphate <=> D-Glucosamine 6-phosphate (R02060, EC 5.4.2.10). Catalysed by phosphoglucosamine mutase: glmM (QU667_08695).
3) alpha-D-Glucosamine 1-phosphate => N-Acetyl-alpha-D-glucosamine 1-phosphate. Acetyl-CoA + alpha-D-Glucosamine 1-phosphate <=> CoA + N-Acetyl-alpha-D-glucosamine 1-phosphate (R05332, EC 2.3.1.157). Catalysed by bifunctional UDP-N-acetylglucosamine pyrophosphorylase / glucosamine-1-phosphate N-acetyltransferase: glmU (QU667_07355).
4) N-Acetyl-alpha-D-glucosamine 1-phosphate => UDP-N-acetyl-alpha-D-glucosamine. UTP + N-Acetyl-alpha-D-glucosamine 1-phosphate <=> Diphosphate + UDP-N-acetyl-alpha-D-glucosamine (R00416, EC 2.7.7.23). Catalysed by bifunctional UDP-N-acetylglucosamine pyrophosphorylase / glucosamine-1-phosphate N-acetyltransferase: glmU.
5) UDP-N-acetyl-alpha-D-glucosamine => UDP-N-acetyl-3-(1-carboxyvinyl)-D-glucosamine. Phosphoenolpyruvate + UDP-N-acetyl-alpha-D-glucosamine <=> UDP-N-acetyl-3-(1-carboxyvinyl)-D-glucosamine + Orthophosphate (R00660, EC 2.5.1.7). Catalysed by UDP-N-acetylglucosamine 1-carboxyvinyltransferase: murA (QU667_01670).
6) UDP-N-acetyl-3-(1-carboxyvinyl)-D-glucosamine => UDP-N-acetylmuramate. UDP-N-acetylmuramate + NAD+ <=> UDP-N-acetyl-3-(1-carboxyvinyl)-D-glucosamine + NADH + H+ (R03191, EC 1.3.1.98). Catalysed by UDP-N-acetylmuramate dehydrogenase: murB (QU667_05620). Alternatively: UDP-N-acetylmuramate + NADP+ <=> UDP-N-acetyl-3-(1-carboxyvinyl)-D-glucosamine + NADPH + H+ (R03192, EC 1.3.1.98). Catalysed by UDP-N-acetylmuramate dehydrogenase: murB.

## Reaction sequence 2
1) D-Mannose => D-Mannose 6-phosphate. ATP + D-Mannose <=> ADP + D-Mannose 6-phosphate (R01326, EC 2.7.1.1). Catalysed by hexokinase: QU667_01730.
2) D-Mannose 6-phosphate <=> D-Mannose 1-phosphate (R01818, EC 5.4.2.8). Catalysed by phosphomannomutase: QU667_02630.
3) D-Mannose 1-phosphate <=> GDP-mannose. GTP + D-Mannose 1-phosphate <=> Diphosphate + GDP-mannose (R00885, EC 2.7.7.13). Catalysed by mannose-1-phosphate guanylyltransferase / mannose-6-phosphate isomerase: QU667_10730.

## Reaction sequence 3
1) alpha-D-Galactose => alpha-D-Galactose 1-phosphate. ATP + alpha-D-Galactose <=> ADP + alpha-D-Galactose 1-phosphate (R01092, EC 2.7.1.6). Catalysed by galactokinase: QU667_08230.
2) alpha-D-Galactose 1-phosphate <=> UDP-alpha-D-galactose. UDP-glucose + alpha-D-Galactose 1-phosphate <=> D-Glucose 1-phosphate + UDP-alpha-D-galactose (R00955, EC 2.7.7.12). Catalysed by UDPglucose--hexose-1-phosphate uridylyltransferase: QU667_08220.

## Reaction sequence 4
1) UDP-glucose <=> UDP-alpha-D-galactose (R00291, EC 5.1.3.2). Catalysed by UDP-glucose 4-epimerase: galE (QU667_08225), QU667_10775.
2) UDP-alpha-D-galactose <=> UDP-alpha-D-galactofuranose (R00505, EC 5.4.99.9). Catalysed by UDP-galactopyranose mutase: glf (QU667_02505).

## Reaction sequence 5 (genes listed for only part of it)
1) alpha-D-Glucose => alpha-D-Glucose 6-phosphate. ATP + alpha-D-Glucose <=> ADP + alpha-D-Glucose 6-phosphate (R01786, EC 2.7.1.1). Catalysed by hexokinase: QU667_01730.
2) alpha-D-Glucose 6-phosphate <=> D-Glucose 1-phosphate. Reaction R00959. No gene is listed for this step.
3) D-Glucose 1-phosphate <=> UDP-glucose. UTP + D-Glucose 1-phosphate <=> Diphosphate + UDP-glucose (R00289, EC 2.7.7.9). Catalysed by UTP--glucose-1-phosphate uridylyltransferase: galU (QU667_05365).

## Further reactions
- UDP-glucose => UDP-glucuronate. UDP-glucose + H2O + 2 NAD+ <=> UDP-glucuronate + 2 NADH + 2 H+ (R00286, EC 1.1.1.22). Catalysed by UDPglucose 6-dehydrogenase: QU667_10800.
- D-Fructose 6-phosphate <=> D-Mannose 6-phosphate. D-Mannose 6-phosphate <=> D-Fructose 6-phosphate (R00772, EC 5.3.1.8). Catalysed by mannose-6-phosphate isomerase: QU667_03385; mannose-1-phosphate guanylyltransferase / mannose-6-phosphate isomerase: QU667_10730.
- D-Glucosamine 6-phosphate => D-Fructose 6-phosphate. D-Glucosamine 6-phosphate + H2O <=> D-Fructose 6-phosphate + Ammonia (R00765, EC 3.5.99.6). Catalysed by glucosamine-6-phosphate deaminase: nagB (QU667_00280).
- UDP-N-acetyl-alpha-D-glucosamine <=> UDP-N-acetyl-D-galactosamine (R00418, EC 5.1.3.7). Catalysed by UDP-N-acetylglucosamine/UDP-N-acetyl-alpha-D-glucosaminouronate 4-epimerase: QU667_02515.
- UDP-N-acetyl-alpha-D-glucosamine <=> UDP-N-acetyl-D-mannosamine (R00420, EC 5.1.3.14). Catalysed by UDP-N-acetylglucosamine 2-epimerase (non-hydrolysing): wecB (QU667_01710).
- N-Acetyl-D-mannosamine 6-phosphate <=> N-Acetyl-D-glucosamine 6-phosphate. N-Acetyl-D-glucosamine 6-phosphate <=> N-Acetyl-D-mannosamine 6-phosphate (R02087, EC 5.1.3.9). Catalysed by N-acylglucosamine-6-phosphate 2-epimerase: QU667_00270.
- N-Acetyl-D-glucosamine 6-phosphate => D-Glucosamine 6-phosphate. N-Acetyl-D-glucosamine 6-phosphate + H2O <=> D-Glucosamine 6-phosphate + Acetate (R02059, EC 3.5.1.25). Catalysed by N-acetylglucosamine-6-phosphate deacetylase: nagA (QU667_00275).
- D-Glucosamine => D-Glucosamine 6-phosphate. ATP + D-Glucosamine <=> ADP + D-Glucosamine 6-phosphate (R01961, EC 2.7.1.1). Catalysed by hexokinase: QU667_01730.
- alpha-D-Glucose 6-phosphate <=> beta-D-Fructose 6-phosphate (R02740, EC 5.3.1.9). Catalysed by glucose-6-phosphate isomerase: QU667_02635.
- alpha-D-Glucose 6-phosphate <=> D-Fructose 6-phosphate (R13199, EC 5.3.1.9). Catalysed by glucose-6-phosphate isomerase: QU667_02635.
- D-Glucose 1-phosphate <=> ADP-glucose. ATP + D-Glucose 1-phosphate <=> Diphosphate + ADP-glucose (R00948, EC 2.7.7.27). Catalysed by glucose-1-phosphate adenylyltransferase: QU667_02705, glgD (QU667_02710).
- D-Glucose 1-phosphate <=> CDP-glucose. CTP + D-Glucose 1-phosphate <=> Diphosphate + CDP-glucose (R00956, EC 2.7.7.33). Catalysed by glucose-1-phosphate cytidylyltransferase: rfbF (QU667_03515).
- UDP-L-arabinose <=> UDP-L-arabinofuranose (R09009, EC 5.4.99.9). Catalysed by UDP-galactopyranose mutase: glf.
- D-Mannose => D-Mannose 6-phosphate. Protein N(pi)-phospho-L-histidine + D-Mannose <=> Protein histidine + D-Mannose 6-phosphate (R02630, EC 2.7.1.191). Catalysed by mannose PTS system EIIA component: QU667_01800, QU667_01905, QU667_04865; mannose PTS system EIIAB component: QU667_01760, QU667_04875; mannose PTS system EIIC component: QU667_01765, QU667_04880; mannose PTS system EIID component: manZ (QU667_01770), manZ (QU667_04885).
- GDP-L-fucose <=> GDP-4-dehydro-6-deoxy-D-mannose. GDP-L-fucose + NADP+ <=> GDP-4-dehydro-6-deoxy-D-mannose + NADPH + H+ (R05692, EC 1.1.1.271). Catalysed by GDP-L-fucose synthase: QU667_10725.
- D-Fructose => D-Fructose 6-phosphate. ATP + D-Fructose <=> ADP + D-Fructose 6-phosphate (R00760, EC 2.7.1.1). Catalysed by hexokinase: QU667_01730.
- D-Glucose => alpha-D-Glucose 6-phosphate. Protein N(pi)-phospho-L-histidine + D-Glucose <=> Protein histidine + alpha-D-Glucose 6-phosphate (R02738, EC 2.7.1.199). Catalysed by glucose PTS system EIICBA or EIICB component: QU667_02180.

## Other genes on the map
- QU667_10085: N-acetylneuraminate synthase family protein [K01654; EC 2.5.1.56]
- QU667_00265: N-acetylneuraminate lyase [K01639; EC 4.1.3.3]
- wecC (QU667_02445): UDP-N-acetyl-D-mannosamine dehydrogenase [K02472; EC 1.1.1.336]
- QU667_06845: nucleotide sugar dehydrogenase [K02474; EC 1.1.1.136, 1.1.1.-]
- QU667_10080: HAD family hydrolase [K21055; EC 3.1.3.103]
- gmd (QU667_10735): GDP-mannose 4,6-dehydratase [K01711; EC 4.2.1.47]
- rfbG (QU667_10090): CDP-glucose 4,6-dehydratase [K01709; EC 4.2.1.45]
- rfbH (QU667_10030): lipopolysaccharide biosynthesis protein RfbH [K12452; EC 1.17.1.1]

## Compounds on the reference map, across all species
UDP-glucose; D-Glucose; UDP-N-acetyl-alpha-D-glucosamine; UDP-alpha-D-galactose; D-Fructose 6-phosphate; D-Fructose; GDP-mannose; D-Glucose 1-phosphate; CMP-N-acetylneuraminate; N-Acetyl-D-glucosamine; D-Mannose; UDP-glucuronate; D-Xylose; UDP-D-xylose; D-Glucuronate; UDP-N-acetyl-D-galactosamine; D-Arabinose; L-Arabinose; alpha-D-Glucose; N-Acetylneuraminate; D-Mannose 6-phosphate; GDP-L-fucose; D-Glucosamine; D-Galacturonate; D-Glucosamine 6-phosphate; N-Acetyl-D-glucosamine 6-phosphate; GDP-glucose; alpha-D-Galactose 1-phosphate; Chitin; ADP-glucose; CDP-glucose; UDP-D-galacturonate; D-Mannose 1-phosphate; N-Acetyl-D-mannosamine; alpha-D-Glucose 6-phosphate; Pectin; Chitosan; UDP-L-arabinose; GDP-D-mannuronate; alpha-D-Galactose; Ferricytochrome b5; Ferrocytochrome b5; L-Fucose; UDP-N-acetylmuramate; N-Acetyl-D-galactosamine; UDP-N-acetyl-D-mannosamine; CDP-4-dehydro-6-deoxy-D-glucose; GDP-4-dehydro-6-deoxy-D-mannose; UDP-apiose; Chitobiose; CDP-abequose; UDP-L-rhamnose; GDP-L-galactose; 1,4-beta-D-Xylan; Arabinan; N-Acetylmuramate; GDP-6-deoxy-D-talose; L-Fucose 1-phosphate; GDP-6-deoxy-D-mannose; N-Glycoloyl-neuraminate; CDP-3,6-dideoxy-D-glucose; CDP-3,6-dideoxy-D-mannose; CMP-N-glycoloylneuraminate; UDP-alpha-D-galactofuranose; beta-L-Arabinose 1-phosphate; 1-Phospho-alpha-D-galacturonate; UDP-4-dehydro-6-deoxy-D-glucose; N-Acetyl-D-mannosamine 6-phosphate; CDP-4-dehydro-3,6-dideoxy-D-glucose; N-Acetyl-alpha-D-glucosamine 1-phosphate; UDP-N-acetyl-2-amino-2-deoxy-D-glucuronate; UDP-2-acetamido-4-dehydro-2,6-dideoxyglucose; UDP-2-acetamido-4-amino-2,4,6-trideoxy-alpha-D-glucose; UDP-N-acetyl-3-(1-carboxyvinyl)-D-glucosamine; D-Glucuronate 1-phosphate; D-Glucosaminide; alpha-D-Glucosamine 1-phosphate; UDP-N-acetyl-D-mannosaminouronate; N-Acetylneuraminate 9-phosphate; D-Galactosamine 6-phosphate; UDP-6-sulfoquinovose; UDP-N-acetyl-D-galactosaminuronic acid; GDP-L-gulose; UDP-L-Ara4N; UDP-L-Ara4FN; UDP-L-Ara4O; Undecaprenyl phosphate alpha-L-Ara4FN; Undecaprenyl phosphate alpha-L-Ara4N; alpha-D-Arabinopyranose 1-phosphate; N-Acetylmuramic acid 6-phosphate; GDP-D-arabinopyranose; CDP-4-dehydro-3,6-dideoxy-D-glucose epimer; CDP-ascarylose; UDP-4-keto-rhamnose; N-Acetyl-alpha-D-galactosamine 1-phosphate; UDP-L-arabinofuranose; UDP-2,3-diacetamido-2,3-dideoxy-alpha-D-glucuronate; UDP-2,3-diacetamido-2,3-dideoxy-alpha-D-mannuronate; 1,6-Anhydro-N-acetyl-beta-muramate; UDP-2-acetamido-2,6-dideoxy-beta-L-arabino-hexos-4-ulose; UDP-4-amino-4,6-dideoxy-N-acetyl-beta-L-altrosamine; UDP-2,4-bis(acetamido)-2,4,6-trideoxy-beta-L-altropyranose; 2,4-Bis(acetamido)-2,4,6-trideoxy-beta-L-altropyranose; Pseudaminic acid; CMP-pseudaminic acid; UDP-N,N'-diacetylbacillosamine; UDP-2-acetamido-3-amino-2,3-dideoxy-alpha-D-glucuronate; UDP-2-acetamido-2-deoxy-alpha-D-ribo-hex-3-uluronate; N,N'-Diacetyllegionaminate; CMP-N,N'-diacetyllegionaminate; 2,4-Diacetamido-2,4,6-trideoxy-D-mannopyranose; GDP-4-amino-4,6-dideoxy-alpha-D-mannose; GDP-4-acetamido-4,6-dideoxy-alpha-D-mannose; 3-Deoxy-D-glycero-D-galacto-non-2-ulopyranosonate; N-Acetylmuramic acid alpha-1-phosphate; 3-Deoxy-D-glycero-D-galacto-non-2-ulopyranosonate 9-phosphate; CMP-3-deoxy-D-glycero-D-galacto-non-2-ulopyranosonate; alpha-D-Galactosamine 1-phosphate; UDP-N-acetyl-alpha-D-xylosamine

The pathway described above: Amino sugar and nucleotide sugar metabolism - Selenomonas dianae
KEGG pathway sdia00520
Class: Metabolism > Carbohydrate metabolism

## Modules complete in this genome
- UDP-Gal biosynthesis, Gal => UDP-Gal (M00554)
- UDP-GlcNAc biosynthesis, prokaryotes, Fru-6P => UDP-GlcNAc (M00909)
- UDP-MurNAc biosynthesis, Fru-6P => UDP-MurNAc (M00995)
- UDP-Galf biosynthesis, UDP-Glc => UDP-Galf (M01004)
- GDP-Man biosynthesis, Man => GDP-Man (M01015)
- GDP-Man biosynthesis, Fru-6P => GDP-Man (M01000)

## Related pathways
- Glycolysis / Gluconeogenesis; Pentose and glucuronate interconversions; Fructose and mannose metabolism; Galactose metabolism; Starch and sucrose metabolism; Polyketide sugar unit biosynthesis; Acarbose and validamycin biosynthesis; Lipopolysaccharide biosynthesis; Peptidoglycan biosynthesis
